Pathway: Biotin metabolism - Acidaminococcus fermentans
KEGG pathway afn00780
Organism: Acidaminococcus fermentans (Prokaryotes > Bacteria > other Bacillota > Acidaminococcus)
The steps and any description are KEGG's general ones. This genome's genes are matched to them by orthology.
Class: Metabolism > Metabolism of cofactors and vitamins

Biotin biosynthesis, pimeloyl-ACP/CoA => biotin (module M00123, partly present):
Step 1: Pimeloyl-[acyl-carrier protein] => 8-Amino-7-oxononanoate. Reaction R10124. No gene is listed for this step.
Step 2: New starting compound: Pimeloyl-CoA => 8-Amino-7-oxononanoate. Reaction R03210. No gene is listed for this step.
Step 3: 8-Amino-7-oxononanoate => 7,8-Diaminononanoate. S-Adenosyl-L-methionine + 8-Amino-7-oxononanoate <=> S-Adenosyl-4-methylthio-2-oxobutanoate + 7,8-Diaminononanoate (R03231, EC 2.6.1.62). Catalysed by adenosylmethionine---8-amino-7-oxononanoate aminotransferase: Acfer_0058.
Step 4: 7,8-Diaminononanoate => Dethiobiotin. ATP + 7,8-Diaminononanoate + CO2 <=> ADP + Orthophosphate + Dethiobiotin (R03182, EC 6.3.3.3). Catalysed by dethiobiotin synthetase: Acfer_0057.
Step 5: Dethiobiotin => Biotin. Dethiobiotin + Sulfur donor + 2 S-Adenosyl-L-methionine + 2 e- + 2 H+ <=> Biotin + 2 L-Methionine + 2 5'-Deoxyadenosine (R01078, EC 2.8.1.6). Catalysed by biotin synthase: Acfer_1846, Acfer_1537, Acfer_1415.

Further reactions:
  Malonyl-[acp] methyl ester => 3-Ketoglutaryl-[acp] methyl ester. Malonyl-[acp] methyl ester + Malonyl-[acyl-carrier protein] <=> 3-Ketoglutaryl-[acp] methyl ester + CO2 + Acyl-carrier protein (R10115, EC 2.3.1.179). Catalysed by 3-oxoacyl-[acyl-carrier-protein] synthase II: Acfer_1389.
  3-Ketoglutaryl-[acp] methyl ester => 3-Hydroxyglutaryl-[acp] methyl ester. 3-Ketoglutaryl-[acp] methyl ester + NADPH + H+ <=> 3-Hydroxyglutaryl-[acp] methyl ester + NADP+ (R10116, EC 1.1.1.100). Catalysed by 3-oxoacyl-[acyl-carrier protein] reductase: Acfer_1392.
  Glutaryl-[acp] methyl ester => 3-Ketopimeloyl-[acp] methyl ester. Glutaryl-[acp] methyl ester + Malonyl-[acyl-carrier protein] <=> 3-Ketopimeloyl-[acp] methyl ester + CO2 + Acyl-carrier protein (R10119, EC 2.3.1.179). Catalysed by 3-oxoacyl-[acyl-carrier-protein] synthase II: Acfer_1389.
  3-Ketopimeloyl-[acp] methyl ester => 3-Hydroxypimeloyl-[acp] methyl ester. 3-Ketopimeloyl-[acp] methyl ester + NADPH + H+ <=> 3-Hydroxypimeloyl-[acp] methyl ester + NADP+ (R10120, EC 1.1.1.100). Catalysed by 3-oxoacyl-[acyl-carrier protein] reductase: Acfer_1392.
  8-Amino-7-(carboxyamino)nonanoate => Dethiobiotin. 8-Amino-7-(carboxyamino)nonanoate + ATP <=> Dethiobiotin + ADP + Orthophosphate (R12934, EC 6.3.3.3). Catalysed by dethiobiotin synthetase: Acfer_0057.
  Biotin => Biotinyl-5'-AMP. ATP + Biotin <=> Diphosphate + Biotinyl-5'-AMP (R01074, EC 6.3.4.15). Catalysed by BirA family transcriptional regulator, biotin operon repressor / biotin---[acetyl-CoA-carboxylase] ligase: Acfer_1595.
  Biotinyl-5'-AMP => Holo-[carboxylase]. Biotinyl-5'-AMP + Apo-[carboxylase] <=> AMP + Holo-[carboxylase] (R05145, EC 6.3.4.15). Catalysed by BirA family transcriptional regulator, biotin operon repressor / biotin---[acetyl-CoA-carboxylase] ligase: Acfer_1595.
